Organism: Cucumis sativus L.
Source: MapMan bin assignment (PLAZA 5.0)

Subgroup 1 (17):
CsaV3_1G000090 CsaV3_1G023020 CsaV3_1G036890 CsaV3_2G001050 CsaV3_2G009030 CsaV3_3G045690 CsaV3_4G006770 CsaV3_5G001910 CsaV3_5G015710 CsaV3_5G020230 CsaV3_6G013960 CsaV3_6G021720 CsaV3_6G036480 CsaV3_6G039630 CsaV3_6G050480 CsaV3_6G052060 CsaV3_7G025380

Subgroup 2 (9):
CsaV3_2G028000, CsaV3_2G014280, CsaV3_2G029240, CsaV3_2G016860, CsaV3_2G028280, CsaV3_3G018660, CsaV3_3G004840, CsaV3_7G008670, CsaV3_2G028010

Subgroup 3 (8):
CsaV3_5G034010, CsaV3_1G028810, CsaV3_1G042340, CsaV3_4G005920, CsaV3_6G008410, CsaV3_3G037570, CsaV3_5G001410, CsaV3_5G023010

Subgroup 4 (3):
CsaV3_1G004780, CsaV3_3G033070, CsaV3_6G049860

Subgroup 5 (1):
CsaV3_7G025720

MapMan bin: RNA biosynthesis > transcriptional regulation > B3  transcription factor superfamily
Identifier: 15.5.5
Parent bin: RNA biosynthesis > transcriptional regulation
Child terms with annotated genes: RNA biosynthesis > transcriptional regulation > B3  transcription factor superfamily > transcription factor (ARF) (17); RNA biosynthesis > transcriptional regulation > B3  transcription factor superfamily > transcription factor (REM) (9); RNA biosynthesis > transcriptional regulation > B3  transcription factor superfamily > transcription factor (RAV/NGATHA) (8); RNA biosynthesis > transcriptional regulation > B3  transcription factor superfamily > transcription factor (LAV-VAL) (3); RNA biosynthesis > transcriptional regulation > B3  transcription factor superfamily > transcription factor (LAV-ABI3) (1)
